Organism: Thermosulfurimonas marina. Proteins placed by automatic annotation (unreviewed entries).

Member: starch synthase (EC 2.4.1.21). Genes: glgA (FVE67_06230, A0A6H1WTA7)
  [(1->4)-alpha-D-glucosyl](n) + ADP-alpha-D-glucose = [(1->4)-alpha-D-glucosyl](n+1) + ADP + H(+) [RHEA:18189]
Other members. Genes: glgB (FVE67_06225, A0A6H1WTC2)

Pathway: glycogen biosynthesis (glycan biosynthesis) in Thermosulfurimonas marina.
